# Glyoxylate and dicarboxylate metabolism - Schaalia sp. 19OD2882
KEGG pathway sacq00630
Organism: Schaalia sp. 19OD2882
Derived from the reference map by orthology, which does not show that the pathway is active here.
Only part of this genome's gene assignments is listed here.
Class: Metabolism > Carbohydrate metabolism

## Reactions
* N-Formylderivatives => Formate. 10-Formyltetrahydrofolate + H2O <=> Formate + Tetrahydrofolate (R00944, EC 3.5.1.10). Catalysed by formyltetrahydrofolate deformylase: purU (I6B53_08725).
